MapMan bin: Multi-process regulation > SnRK1-kinase regulatory system
Species: Brachypodium distachyon
Database: MapMan bin assignment (PLAZA 5.0)
Identifier: 27.3
Parent bin: Multi-process regulation
Child terms with annotated genes: Multi-process regulation > SnRK1-kinase regulatory system > SnRK1 protein kinase complex (13); Multi-process regulation > SnRK1-kinase regulatory system > SnRK1-activating protein kinase (GRIK) (1); Multi-process regulation > SnRK1-kinase regulatory system > SnRK1-interacting factor (FLZ) (26)

Multi-process regulation > SnRK1-kinase regulatory system > SnRK1 protein kinase complex (13):
LOC100834265, LOC100830725, LOC100821786, LOC100837253, LOC100831233, LOC100832804, LOC100844830, LOC100835781, LOC100828193, LOC100823360, LOC100836644, LOC100846536, LOC100839912

Multi-process regulation > SnRK1-kinase regulatory system > SnRK1-activating protein kinase (GRIK) (1):
LOC100826504

Multi-process regulation > SnRK1-kinase regulatory system > SnRK1-interacting factor (FLZ) (26):
- Bradi1g21430
- Bradi3g52009
- LOC100821069 (angiomotin)
- LOC100821368 (uncharacterized LOC100821368)
- LOC100821672 (uncharacterized LOC100821672)
- LOC100821938 (uncharacterized LOC100821938)
- LOC100822298 (uncharacterized LOC100822298)
- LOC100822402 (uncharacterized LOC100822402)
- LOC100822608 (uncharacterized LOC100822608)
- LOC100824128 (uncharacterized LOC100824128)
- LOC100825384 (serine, glycine and glutamine-rich protein)
- LOC100826263 (uncharacterized LOC100826263)
- LOC100826964 (uncharacterized LOC100826964)
- LOC100827581 (uncharacterized LOC100827581)
- LOC100830122 (uncharacterized LOC100830122)
- LOC100830428 (uncharacterized LOC100830428)
- LOC100832899 (uncharacterized LOC100832899)
- LOC100833077 (protein MARD1)
- LOC100835106 (uncharacterized LOC100835106)
- LOC100837238 (uncharacterized LOC100837238)
- LOC100838231 (uncharacterized LOC100838231)
- LOC100838840 (protein MARD1)
- LOC100839281 (uncharacterized LOC100839281)
- LOC100844787 (uncharacterized LOC100844787)
- LOC100845407 (uncharacterized LOC100845407)
- LOC112271736 (uncharacterized LOC112271736)
